# Ubiquinone and other terpenoid-quinone biosynthesis - Cupriavidus cauae
KEGG pathway ccax00130
Organism: Cupriavidus cauae (Prokaryotes > Bacteria > Betaproteobacteria > Cupriavidus)
Derived from the reference map by orthology, which does not show that the pathway is active here.
Class: Metabolism > Metabolism of cofactors and vitamins

Ubiquinone biosynthesis, prokaryotes, chorismate (+ polyprenyl-PP) => ubiquinol (module M00117, partly present)
Step 1: Chorismate <=> 4-Hydroxybenzoate. 4-Hydroxybenzoate + Pyruvate <=> Chorismate (R01302, EC 4.1.3.40). Catalysed by chorismate lyase: KZ686_01050.
Step 2: 4-Hydroxybenzoate + all-trans-Polyprenyl diphosphate => 4-Hydroxy-3-polyprenylbenzoate. all-trans-Polyprenyl diphosphate + 4-Hydroxybenzoate <=> 4-Hydroxy-3-polyprenylbenzoate + Diphosphate (R05000, EC 2.5.1.39). Catalysed by 4-hydroxybenzoate polyprenyltransferase: ubiA (KZ686_00755).
Step 3: 4-Hydroxy-3-polyprenylbenzoate => 2-Polyprenylphenol. 2-Polyprenylphenol + CO2 <=> 4-Hydroxy-3-polyprenylbenzoate (R04985, EC 4.1.1.98). Catalysed by 4-hydroxy-3-polyprenylbenzoate decarboxylase: ubiD (KZ686_07025); flavin prenyltransferase: KZ686_01800.
Step 4: 2-Polyprenylphenol => 2-Polyprenyl-6-hydroxyphenol. Reaction R08768. No gene is listed for this step.
Step 5: 2-Polyprenyl-6-hydroxyphenol => 2-Polyprenyl-6-methoxyphenol. 2-Polyprenyl-6-hydroxyphenol + S-Adenosyl-L-methionine <=> 2-Polyprenyl-6-methoxyphenol + S-Adenosyl-L-homocysteine (R08769, EC 2.1.1.222). Catalysed by 2-polyprenyl-6-hydroxyphenyl methylase / 3-demethylubiquinone-9 3-methyltransferase: ubiG (KZ686_07725).
Step 6: 2-Polyprenyl-6-methoxyphenol => 2-Methoxy-6-all-trans-polyprenyl-1,4-benzoquinol. 2-Polyprenyl-6-methoxyphenol + Oxygen <=> 2-Methoxy-6-all-trans-polyprenyl-1,4-benzoquinol + H2O (R12658, EC 1.14.13.-). Catalysed by 2-octaprenyl-6-methoxyphenol hydroxylase: KZ686_00015.
Step 7: 2-Methoxy-6-all-trans-polyprenyl-1,4-benzoquinol => 5-Methoxy-2-methyl-3-(all-trans-polyprenyl)benzene-1,4-diol. S-Adenosyl-L-methionine + 2-Methoxy-6-all-trans-polyprenyl-1,4-benzoquinol <=> S-Adenosyl-L-homocysteine + 5-Methoxy-2-methyl-3-(all-trans-polyprenyl)benzene-1,4-diol (R09737, EC 2.1.1.201). Catalysed by demethylmenaquinone methyltransferase / 2-methoxy-6-polyprenyl-1,4-benzoquinol methylase: ubiE (KZ686_06030).
Step 8: 5-Methoxy-2-methyl-3-(all-trans-polyprenyl)benzene-1,4-diol => 3-Demethylubiquinol. 5-Methoxy-2-methyl-3-(all-trans-polyprenyl)benzene-1,4-diol + Reduced acceptor + Oxygen <=> 3-Demethylubiquinol + Acceptor + H2O (R12067, EC 1.14.99.60). Catalysed by 3-demethoxyubiquinol 3-hydroxylase: coq7 (KZ686_01415).
Step 9: 3-Demethylubiquinol => Ubiquinol. S-Adenosyl-L-methionine + 3-Demethylubiquinol <=> S-Adenosyl-L-homocysteine + Ubiquinol (R12657, EC 2.1.1.64). Catalysed by 2-polyprenyl-6-hydroxyphenyl methylase / 3-demethylubiquinone-9 3-methyltransferase: ubiG.

Further reactions
  Demethylmenaquinol => Menaquinol. Demethylmenaquinol + S-Adenosyl-L-methionine <=> Menaquinol + S-Adenosyl-L-homocysteine (R09736, EC 2.1.1.163). Catalysed by demethylmenaquinone methyltransferase / 2-methoxy-6-polyprenyl-1,4-benzoquinol methylase: ubiE.
  Phylloquinone => Phylloquinol. Phylloquinone + NADH + H+ <=> Phylloquinol + NAD+ (R03816, EC 1.6.5.2). Catalysed by NAD(P)H dehydrogenase (quinone): KZ686_23425; NAD(P)H dehydrogenase (quinone): wrbA (KZ686_09430).
  Links 2-Polyprenyl-3-methyl-6-methoxy-1,4-benzoquinone and 2-Polyprenyl-3-methyl-5-hydroxy-6-methoxy-1,4-benzoquinone. 2-Polyprenyl-3-methyl-6-methoxy-1,4-benzoquinone + Reduced acceptor + Oxygen <=> 2-Polyprenyl-3-methyl-5-hydroxy-6-methoxy-1,4-benzoquinone + Acceptor + H2O (R08775, EC 1.14.13.-). Catalysed by 3-demethoxyubiquinol 3-hydroxylase: coq7.
  Menaquinone => Menaquinol. Menaquinone + H+ + NADH <=> Menaquinol + NAD+ (R02964, EC 1.6.5.2). Catalysed by NAD(P)H dehydrogenase (quinone): KZ686_23425; NAD(P)H dehydrogenase (quinone): wrbA.
  3-(4-Hydroxyphenyl)pyruvate => Homogentisate. 3-(4-Hydroxyphenyl)pyruvate + Oxygen <=> Homogentisate + CO2 (R02521, EC 1.13.11.27). Catalysed by 4-hydroxyphenylpyruvate dioxygenase: hppD (KZ686_16145).
  4-Hydroxybenzoyl-CoA => 4-Hydroxybenzoate. 4-Hydroxybenzoyl-CoA + H2O <=> 4-Hydroxybenzoate + CoA (R01301, EC 3.1.2.23). Catalysed by 4-hydroxybenzoyl-CoA thioesterase: KZ686_13535.
  2-Polyprenyl-6-methoxyphenol + Oxygen <=> 2-Polyprenyl-6-methoxy-1,4-benzoquinone + H2O (R08773, EC 1.14.13.-). Catalysed by 2-octaprenyl-6-methoxyphenol hydroxylase: KZ686_00015.
  2-Polyprenyl-6-methoxy-1,4-benzoquinone + S-Adenosyl-L-methionine <=> 2-Polyprenyl-3-methyl-6-methoxy-1,4-benzoquinone + S-Adenosyl-L-homocysteine (R08774). Catalysed by demethylmenaquinone methyltransferase / 2-methoxy-6-polyprenyl-1,4-benzoquinol methylase: ubiE.
